# IDD11 targets

Organism: Arabidopsis thaliana
Source: PlantRegMap
Method: promoter motif matches that lie in conserved elements or pass the FunTFBS conservation filter

Targets with a functional binding site (FunTFBS) (79):
AT3G17150, NTMC2T6.2, ML4, AT2G43990, ALN, AT1G80180, ABCG31, AT1G65481, ZFN1, RNR2A, AT4G20190, NAC046, AT5G27240, AT3G23570, ckl4, RPT2, AT5G56260, AT3G57490, AT4G17280, SWEET9, WOX13, CLPS5, CLA1, AT4G24110, AT3G12965,
CBF4, AT5G39220, HVA22H, RABA2c, AT1G25422, AT4G09012, OPT6, AT4G39360, ALE2, Mik, KAN, BAS1, ISA3, RTFL22, SOM, AT3G05980, APD1, AT3G63003, CEN2, AT3G22440, AT1G30475, AT1G27690, ATCSA-1, AT2G26440, MUB4,
EXPA20, PIRL4, AT3G63006, GSL04, DGK3, SHM1, RR16, AT5G50350, AT2G37140, AT3G27540, AT5G39940, BEL10, AT1G80245, AT2G38800, AT3G14860, AT1G62045, AT5G42250, AT2G05786, AT4G29100, MYB92, AT4G13970, RLP3, UGT72E3, AT3G48200, ITPK4,
HDG7, AT5G66530, SCL1, AT3G50800

Targets with a motif in a conserved element (393):
AT1G16760, AT3G54440, CRK, WRKY65, JP630, AT3G11285, SDN2, AHL19, AT1G62050, POLGAMMA1, AT5G09975, AT5G50290, AUL1, MIR166e, AT2G38500, AT3G25716, AT4G39050, MDP40, AT3G50880, AT4G03100, AT3G10330, SCL13, AT4G11450, AT1G70950, AT1G67340,
BB, NAP7, CYCD3;1, AT1G19010, AT3G04140, ACR3, AT5G58100, VSR1, TSA1, AT1G12030, AT5G18590, AT1G70949, AT2G42955, CIPK18, AT5G58880, CHIA, AT3G05610, AT4G36970, AT3G53010, AT1G14600, AT3G15358, PDF2, AT5G05840, IAA2, ERF15,
NPGR2, AT5G41550, AT4G31430, AT1G78995, AT4G35500, AT5G14890, AT5G28150, VIP2, AT1G68470, AT4G31000, PPa3, DSEL, AT2G17710, AT4G33390, INVH, NOI, AT4G21500, AT5G66590, AT5G51140, TLP8, RTFL20, HKL1, RNR1, AT5G01950, AT3G27809,
AT3G10680, RLK, AT3G27030, AT5G23340, AT2G03350, LBD39, AT3G11780, AT5G66860, WUS, AT1G07710, AT1G26490, AT1G29350, NAC038, AT2G02060, AT5G58110, AIL5, CLE27, AT5G45290, LOV1, UFO, AT4G21970, AT4G35680, DIC3, IMK2, ATG18D,
AT5G38360, AT5G57910, AT4G36660, AT1G52900, CNGC13, AT3G53235, SARD1, AT4G02800, VPS41, AT1G29380, AT5G19340, AT5G58090, BSK2, AT3G22970, TRM9, AT4G37090, AT5G21100, ERF104, AT3G44820, AT2G09970, PAE1, SEN1, AT1G16080, SRF3, OBP1,
AT2G28120, UBP17, AT1G04380, AT4G31330, SYP131, MIR160a, SCL3, MYBR1, AT1G78922, ATG18B, PSP, NAP, AT5G45780, SLY1, BIG, AT2G36030, AT5G51340, AT4G26950, PUM9, SINAT2, AT3G61750, AT1G26680, AT3G60318, WNK9, AT3G59300,
CYP78A7, AT2G23690, PLIM2a, AT5G15940, AT5G11475, AT2G44600, AT5G63180, AT4G22350, APL3, AT1G30200, AHP1, FUS9, AT3G13000, AT4G15080, AT5G48800, RLP29, AT1G60630, AT1G29370, MIR156a, AT4G25160, AT1G53560, AT5G40140, AT1G34750, PEPR2, MIR170,
AT4G30993, DFL2, TCP20, CIPK13, AT1G54385, WRKY9, ACP3, AT5G46080, AT5G44360, HAT1, NAC063, GlcNAc1pUT2, NAK, AT5G17795, IAMT1, BAS, FLA18, BZO2H1, FTSH6, TCP8, AT1G47740, AT5G02710, CaS, AT3G61755, ATMG00820,
SRO5, BAG7, AT1G67690, AT5G65950, MYB66, NAC049, AT2G45810, CID12, AT3G05050, AT5G06370, AT4G32295, AT2G43871, MYB83, MIR408, MYB15, CYP715A1, AT1G12890, KLCR3, AT1G69520, AT5G27930, pPLAIIIbeta, AT1G62520, AT5G15080, LHCA2, AT5G47610,
GA20OX2, SYP132, AT3G09620, AT3G10720, AT2G44830, AT3G17225, PP2A-3, AT1G71110, AT4G27870, AT3G07000, AT2G24370, AT3G20850, MYB105, MYB6, ABCC14, OZF2, CHX18, GATL10, AT1G62420, AT3G62110, AT4G15545, AT1G18810, ATL63, ATM2, TPPB,
AT1G71090, CHY1, AT1G68580, iqd21, RABC2A, CRU3, SOB3, HVA22K, GlcNAc1pUT1, AT2G36780, AT1G64210, AT4G37445, AT1G58420, RGF8, AT4G37240, TBL21, AT3G54470, ZAP1, AT5G11610, AT3G50380, AT2G42510, psbT, AT5G51812, AT4G31230, LRP1,
AT1G76110, AT3G04860, AT5G07150, AT3G59210, ARL2, AT2G43870, MTO1, AT3G53380, SOFL1, AT1G12380, AT5G61800, AT3G22968, UBC32, AT3G15520, AT1G32570, AT2G38570, AGP26, MIR171a, CF9, PDF2.5, ATB BETA, ATAF1, AT5G05365, AT2G03410, AT4G33800,
AT1G77150, CYP704B1, AT1G71080, AT1G78530, AT5G40540, AT1G72340, WRKY23, AT4G10925, AT5G08660, ABI3, GAE4, AT1G05150, LTO1, AT2G21780, AT1G30600, NAC014, AT5G19490, UBC3, AT5G62260, AT4G26483, AT3G56210, LHW, AT5G26770, AT5G14940, AT4G33040,
AT5G03230, AT5G47440, AT4G35980, AT3G08600, AT5G17760, AT5G65685, BG_PPAP, AT5G57130, AT4G38660, NAC075, AT3G61180, AT4G22360, CHUP1, AT2G27228, AT3G13480, AT2G24300, AT3G26750, CRK3, GPAT1, AT5G49170, AT3G60200, AT2G37600, AT5G65445, AT4G28830, CYCD3;2,
AT5G23370, AT3G24860, AT3G55240, AT4G28652, AT1G48280, MOR1, AT5G15581, ERL2, BRL3, AT5G19720, RbcX2, AT1G22040, AT5G12050, ZFP11, AT5G25240, WRKY25, AT3G57980, AT4G03140, AT3G01085, BBX19, AT2G38300, GH9C1, FLA21, ZKT, AHP2,
UMAMIT6, AT5G50940, AT1G11112, STOMAGEN, AT5G50890, AT3G14470, ORA47, AT3G02100, AT1G08670, ARF18, GAPCP-1, AT3G28510, WNK1, AT3G47510, TBL10, AT5G53090, AT5G07790, BLH7

Transcription factor gene: AT3G13810
Family: C2H2
Product: indeterminate(ID)-domain 11
